Chromatin organisation > DNA methylation
Erigeron canadensis, MapMan bin assignment (PLAZA 5.0)

Identifier: 12.5
Parent bin: Chromatin organisation
Child terms with annotated genes: Chromatin organisation > DNA methylation > RNA-directed DNA methylation (RdDM) pathway (62); Chromatin organisation > DNA methylation > RNA-independent DNA methylation (18); Chromatin organisation > DNA methylation > ROS1-mediated DNA demethylation (16); Chromatin organisation > DNA methylation > cytosine methylation reader activities (7)

Chromatin organisation > DNA methylation > RNA-directed DNA methylation (RdDM) pathway (62):
ECA232G0100, ECA232G1651, ECA232G1998, ECA232G3336, ECA232G3763, ECA232G3779, ECA232G4779, ECA232G4845, ECA233G0410, ECA233G1076, ECA233G4053, ECA233G4162, ECA233G4836, ECA233G5415, ECA233G5578, ECA233G6242, ECA234G1026, ECA234G1607, ECA234G2178, ECA234G4015, ECA234G4269, ECA236G0176, ECA236G0987, ECA236G2155, ECA236G2382,
ECA236G2771, ECA236G3826, ECA236G4734, ECA238G0690, ECA238G1123, ECA238G1156, ECA238G1287, ECA238G1384, ECA238G2608, ECA238G2669, ECA238G3239, ECA240G0207, ECA240G2215, ECA240G2411, ECA240G2558, ECA240G4408, ECA246G0932, ECA246G1141, ECA246G3327, ECA246G3409, ECA246G4206, ECA247G0434, ECA247G0781, ECA247G1582, ECA247G1693,
ECA247G1932, ECA247G2079, ECA247G2417, ECA247G2725, ECA247G2782, ECA247G3148, ECA247G3338, ECA247G3586, ECA247G4115, ECA248G0344, ECA248G1950, ECA248G2578

Chromatin organisation > DNA methylation > RNA-independent DNA methylation (18):
ECA233G2585 ECA234G2614 ECA236G0624 ECA238G0498 ECA238G3434 ECA240G1160 ECA240G1280 ECA240G2091 ECA240G2408 ECA246G0530 ECA246G0534 ECA246G0767 ECA246G1510 ECA246G1936 ECA246G3227 ECA246G3701 ECA246G3961 ECA247G0380

Chromatin organisation > DNA methylation > ROS1-mediated DNA demethylation (16):
- ECA234G4406
- ECA232G2843
- ECA233G0191
- ECA232G0849
- ECA238G4359
- ECA240G4190
- ECA236G5053
- ECA236G3687
- ECA238G1770
- ECA247G0375
- ECA246G0365
- ECA248G1113
- ECA238G2706
- ECA238G1134
- ECA240G0457
- ECA240G1852

Chromatin organisation > DNA methylation > cytosine methylation reader activities (7):
ECA234G1899 ECA234G3906 ECA236G3662 ECA240G0360 ECA240G1598 ECA240G3776 ECA247G3568
